One subsystem of KBase model GCF_000223905.1, a genome-scale metabolic model of Haloarcula hispanica ATCC 33960: 14 reactions and 10 genes.
The model file names no subsystems; reactions are grouped by the subsystem or pathway that their identifiers have in BiGG, VMH, KEGG or MetaCyc, so a group may be only a fragment of its pathway.

1. L-Tyrosine:2-oxoglutarate aminotransferase, EC 2.6.1.1, 2.6.1.5, 2.6.1.57
   2-Oxoglutarate + L-Tyrosine ⇌ L-Glutamate + p-hydroxyphenylpyruvate  (cytosol)
   Genes: (HAH_RS16610 and HAH_RS03480 and HAH_RS08960 and HAH_RS09780) or hisC
   KEGG R00734

2. Chorismate hydroxymutase, EC 5.4.4.2, 5.4.99.6
   Chorismate ⇌ Isochorismate  (cytosol)
   Genes: HAH_RS07175 or HAH_RS07175
   KEGG R01717

3. 2-succinyl-5-enolpyruvyl-6-hydroxy-3-cyclohexene-1-carboxylate synthase, EC 2.2.1.9
   2-Oxoglutarate + H+ + Isochorismate → CO2 + 2-Succinyl-5-enolpyruvyl-6-hydroxy-3-cyclohexene-1-carboxylate  (cytosol)
   Genes: menD
   KEGG R08165

4. 2-succinyl-6-hydroxy-2,4-cyclohexadiene-1-carboxylate synthase, EC 4.2.99.20
   2-Succinyl-5-enolpyruvyl-6-hydroxy-3-cyclohexene-1-carboxylate → Pyruvate + SHCHC  (cytosol)
   KEGG R08166

5. (1R,6R)-6-hydroxy-2-succinylcyclohexa-2,4-diene-1-carboxylate hydrolyase (2-succinylbenzoate-forming), EC 4.2.1.113
   SHCHC → H2O + Succinylbenzoate  (cytosol)
   Genes: HAH_RS07215
   KEGG R04031

6. O-Succinylbenzoate:CoA ligase (AMP-forming), EC 6.2.1.26
   ATP + CoA + Succinylbenzoate → PPi + AMP + H+ + Succinylbenzoyl-CoA  (cytosol)
   Genes: HAH_RS07210
   KEGG R04030

7. O-Succinylbenzoyl-CoA 1,4-dihydroxy-2-naphthoate-lyase, EC 4.1.3.36
   Succinylbenzoyl-CoA → CoA + 1-4-Dihydroxy-2-naphthoate  (cytosol)
   Genes: HAH_RS07195
   KEGG R04150

8. 4-(2-carboxyphenyl)-4-oxobutanoyl-CoA dehydratase (cyclizing), EC 4.1.3.36
   H+ + Succinylbenzoyl-CoA → H2O + 1,4-Dihydroxy-2-naphthoyl-CoA  (cytosol)
   Genes: HAH_RS07195
   KEGG R07263

9. rxn03397_c0, EC 2.1.1.201
   S-Adenosyl-L-methionine + 2-Octaprenyl-6-methoxy-1,4-benzoquinone → S-Adenosyl-homocysteine + H+ + 2-Octaprenyl-3-methyl-6-methoxy-1,4-benzoquinone  (cytosol)
   KEGG R04990

10. 2-Octaprenyl-3-methyl-6-methoxy-1,4-benzoquinone ,NADPH2:oxygen oxidoreductase, EC 1.14.13.-
   NADPH + O2 + H+ + 2-Octaprenyl-3-methyl-6-methoxy-1,4-benzoquinone → H2O + NADP + 2-Octaprenyl-3-methyl-5-hydroxy-6-methoxy-1,4-benzoquinone  (cytosol)
   KEGG R06146

11. 3-demethylubiquinone-9 3-o-methyltransferase, EC 2.1.1.64
   S-Adenosyl-L-methionine + 2-Octaprenyl-3-methyl-5-hydroxy-6-methoxy-1,4-benzoquinone → S-Adenosyl-homocysteine + H+ + Ubiquinone-8  (cytosol)
   KEGG R05614

12. all-trans-octaprenyl-diphosphate:4-hydroxybenzoate 3-octaprenyltransferase, EC 2.5.1.-, 2.5.1.39
   4-Hydroxybenzoate + Farnesylfarnesylgeraniol → PPi + H+ + 3-Octaprenyl-4-hydroxybenzoate  (cytosol)
   KEGG R05615

13. 3-octaprenyl-4-hydroxybenzoate carboxy-lyase, EC 4.1.1.-
   H+ + 3-Octaprenyl-4-hydroxybenzoate → CO2 + 2-Octaprenylphenol  (cytosol)
   KEGG R04986

14. S-adenosyl-L-methionine:3-(all-trans-octaprenyl)benzene-1,2-diol 2-O-methyltransferase, EC 2.1.1.222
   S-Adenosyl-L-methionine + 2-Octaprenyl-6-hydroxyphenol → S-Adenosyl-homocysteine + H+ + 2-Octaprenyl-6-methoxyphenol  (cytosol)
   KEGG R04988

Subsystem: Ubiquinone and other terpenoid-quinone biosynthesis